EMBL GEMs Pedobacter cryoconitis PAMC 27485: Purine and Pyrimidine Biosynthesis
Organism: Pedobacter cryoconitis PAMC 27485
24 reactions and 22 genes.
The model file names no subsystems; reactions are grouped by the subsystem or pathway that their identifiers have in BiGG, VMH, KEGG or MetaCyc, so a group may be only a fragment of its pathway.

- L-Aspartate + GTP + IMP → N6-(1,2-Dicarboxyethyl)-AMP + GDP + 2 H+ + Phosphate in the cytosol. Adenylosuccinate synthase (EC 6.3.4.4), encoded by WP_068399721.1 or WP_068402926.1.
- N6-(1,2-Dicarboxyethyl)-AMP ⇌ AMP + Fumarate in the cytosol. Adenylsuccinate lyase (EC 4.3.2.2), encoded by WP_068395602.1.
- (S)-2-[5-Amino-1-(5-phospho-D-ribosyl)imidazole-4-carboxamido]succinate ⇌ 5-Amino-1-(5-Phospho-D-ribosyl)imidazole-4-carboxamide + Fumarate in the cytosol. Adenylosuccinate lyase (EC 4.3.2.2), encoded by WP_068395602.1.
- 10-Formyltetrahydrofolate + 5-Amino-1-(5-Phospho-D-ribosyl)imidazole-4-carboxamide ⇌ 5-Formamido-1-(5-phospho-D-ribosyl)imidazole-4-carboxamide + 5,6,7,8-Tetrahydrofolate in the cytosol. Phosphoribosylaminoimidazolecarboxamide formyltransferase (EC 2.1.2.3), encoded by WP_068403228.1.
- H2O + IMP ⇌ 5-Formamido-1-(5-phospho-D-ribosyl)imidazole-4-carboxamide in the cytosol. IMP cyclohydrolase (EC 3.5.4.10), encoded by WP_068403228.1.
- 10-Formyltetrahydrofolate + N1-(5-Phospho-D-ribosyl)glycinamide ⇌ N2-Formyl-N1-(5-phospho-D-ribosyl)glycinamide + H+ + 5,6,7,8-Tetrahydrofolate in the cytosol. Phosphoribosylglycinamide formyltransferase (EC 2.1.2.2), encoded by WP_068403226.1.
- ATP + N2-Formyl-N1-(5-phospho-D-ribosyl)glycinamide + L-Glutamine + H2O → ADP + 2-(Formamido)-N1-(5-phospho-D-ribosyl)acetamidine + L-Glutamate + H+ + Phosphate in the cytosol. Phosphoribosylformylglycinamidine synthase (EC 6.3.5.3), encoded by WP_068399865.1.
- ATP + 2-(Formamido)-N1-(5-phospho-D-ribosyl)acetamidine → ADP + 5-amino-1-(5-phospho-D-ribosyl)imidazole + 2 H+ + Phosphate in the cytosol. Phosphoribosylaminoimidazole synthase (EC 6.3.3.1), encoded by WP_068395577.1.
- L-Aspartate + Carbamoyl phosphate → N-Carbamoyl-L-aspartate + H+ + Phosphate in the cytosol. Aspartate carbamoyltransferase (EC 2.1.3.2), encoded by WP_068402951.1.
- (S)-Dihydroorotate + H2O ⇌ N-Carbamoyl-L-aspartate + H+ in the cytosol. Dihydroorotase (EC 3.5.2.3), encoded by WP_068395122.1 or WP_068395200.1 or WP_068397507.1.
- ATP + L-Glutamine + H2O + UTP → ADP + CTP + L-Glutamate + 2 H+ + Phosphate in the cytosol. CTP synthase (glutamine) (EC 6.3.4.2), encoded by WP_068396326.1.
- (S)-Dihydroorotate + Ubiquinone-8 → Orotate + Ubiquinol-8 in the cytosol. Dihydoorotic acid dehydrogenase (quinone8), encoded by WP_068402834.1.
- Orotidine 5'-phosphate + Diphosphate ⇌ Orotate + 5-Phospho-alpha-D-ribose 1-diphosphate in the cytosol. Orotate phosphoribosyltransferase (EC 2.4.2.10), encoded by WP_068402450.1.
- L-Glutamine + H2O + 5-Phospho-alpha-D-ribose 1-diphosphate → L-Glutamate + Diphosphate + 5-Phospho-beta-D-ribosylamine in the cytosol. Glutamine phosphoribosyldiphosphate amidotransferase (EC 2.4.2.14), encoded by WP_068403067.1.
- ATP + Glycine + 5-Phospho-beta-D-ribosylamine ⇌ ADP + N1-(5-Phospho-D-ribosyl)glycinamide + H+ + Phosphate in the cytosol. Phosphoribosylglycinamide synthase (EC 6.3.4.13), encoded by WP_068404027.1.
- ATP + Formate + N1-(5-Phospho-D-ribosyl)glycinamide → ADP + N2-Formyl-N1-(5-phospho-D-ribosyl)glycinamide + H+ + Phosphate in the cytosol. GAR transformylase-T (EC 2.1.2.-), no gene assigned.
- (S)-Dihydroorotate + Menaquinone 8 → Menaquinol 8 + Orotate in the cytosol. Dihydroorotic acid (menaquinone-8), encoded by WP_068402834.1.
- (S)-Dihydroorotate + O2 → Hydrogen peroxide + Orotate in the cytosol. Dihydoorotic acid dehydrogenase  irreversible (EC 1.3.99.11), encoded by WP_068402834.1.
- H2O + IMP + NAD+ → H+ + NADH + Xanthosine 5'-phosphate in the cytosol. IMP dehydrogenase (EC 1.1.1.205), encoded by WP_068397653.1 or WP_068401428.1.
- ATP + Ammonium + Xanthosine 5'-phosphate → AMP + GMP + 2 H+ + Diphosphate in the cytosol. GMP synthase (EC 6.3.5.2), encoded by WP_068403061.1.
- DATP + GMP ⇌ DADP + GDP in the cytosol. Guanylate kinase  GMPdATP (EC 2.7.4.8), encoded by WP_068404923.1.
- ATP + L-Glutamine + H2O + Xanthosine 5'-phosphate → AMP + L-Glutamate + GMP + 2 H+ + Diphosphate in the cytosol. GMP synthase (EC 6.3.5.2), encoded by WP_068403061.1.
- H+ + Orotidine 5'-phosphate → CO2 + UMP in the cytosol. Orotidine-5'-phosphate decarboxylase (EC 4.1.1.23), encoded by WP_068395427.1.
- 5-amino-1-(5-phospho-D-ribosyl)imidazole-4-carboxylate + L-Aspartate + ATP → (S)-2-[5-Amino-1-(5-phospho-D-ribosyl)imidazole-4-carboxamido]succinate + ADP + H+ + Phosphate in the cytosol. Phosphoribosylaminoimidazolesuccinocarboxamide synthase (EC 6.3.2.6), encoded by WP_068399225.1.